A KEGG organism pathway
Organism: Sylvia atricapilla (blackcap) (Eukaryotes > Animals > Birds > Passeriformes)
Projected from a reference pathway through KEGG orthologs, so not all of it need apply to this organism.
Only part of this genome's gene assignments is listed here.

[Reaction sequence 1]
1) (6Z,9Z,12Z,15Z,18Z,21Z)-Tetracosahexaenoyl-CoA => (2E,6Z,9Z,12Z,15Z,18Z,21Z)-Tetracosaheptaenoyl-CoA. (6Z,9Z,12Z,15Z,18Z,21Z)-Tetracosahexaenoyl-CoA + Oxygen <=> (2E,6Z,9Z,12Z,15Z,18Z,21Z)-Tetracosaheptaenoyl-CoA + Hydrogen peroxide (R07934, EC 1.3.3.6). Catalysed by acyl-CoA oxidase: ACOX1 (136369285).
2) (2E,6Z,9Z,12Z,15Z,18Z,21Z)-Tetracosaheptaenoyl-CoA => (3R,6Z,9Z,12Z,15Z,18Z,21Z)-3-Hydroxytetracosahexaenoyl-CoA. (3R,6Z,9Z,12Z,15Z,18Z,21Z)-3-Hydroxytetracosahexaenoyl-CoA <=> (2E,6Z,9Z,12Z,15Z,18Z,21Z)-Tetracosaheptaenoyl-CoA + H2O (R07935, EC 4.2.1.119). Catalysed by (3R)-3-hydroxyacyl-CoA dehydrogenase / 3a,7a,12a-trihydroxy-5b-cholest-24-enoyl-CoA hydratase / enoyl-CoA hydratase 2: HSD17B4 (136374169).
3) (3R,6Z,9Z,12Z,15Z,18Z,21Z)-3-Hydroxytetracosahexaenoyl-CoA => (6Z,9Z,12Z,15Z,18Z,21Z)-3-Oxotetracosahexaenoyl-CoA. (3R,6Z,9Z,12Z,15Z,18Z,21Z)-3-Hydroxytetracosahexaenoyl-CoA + NAD+ <=> (6Z,9Z,12Z,15Z,18Z,21Z)-3-Oxotetracosahexaenoyl-CoA + NADH + H+ (R07936, EC 1.1.1.-). Catalysed by (3R)-3-hydroxyacyl-CoA dehydrogenase / 3a,7a,12a-trihydroxy-5b-cholest-24-enoyl-CoA hydratase / enoyl-CoA hydratase 2: HSD17B4.
4) (6Z,9Z,12Z,15Z,18Z,21Z)-3-Oxotetracosahexaenoyl-CoA => (4Z,7Z,10Z,13Z,16Z,19Z)-Docosahexaenoyl-CoA. (4Z,7Z,10Z,13Z,16Z,19Z)-Docosahexaenoyl-CoA + Acetyl-CoA <=> CoA + (6Z,9Z,12Z,15Z,18Z,21Z)-3-Oxotetracosahexaenoyl-CoA (R07937, EC 2.3.1.16, 2.3.1.176). Catalysed by acetyl-CoA acyltransferase 1: ACAA1 (136358134); sterol carrier protein 2: SCP2 (136365137).
5) New starting compound: (6Z,9Z,12Z,15Z,18Z)-Tetracosapentaenoyl-CoA => (2E,6Z,9Z,12Z,15Z,18Z)-Tetracosahexaenoyl-CoA. (6Z,9Z,12Z,15Z,18Z)-Tetracosapentaenoyl-CoA + Oxygen <=> (2E,6Z,9Z,12Z,15Z,18Z)-Tetracosahexaenoyl-CoA + Hydrogen peroxide (R07950, EC 1.3.3.6). Catalysed by acyl-CoA oxidase: ACOX1.
6) (2E,6Z,9Z,12Z,15Z,18Z)-Tetracosahexaenoyl-CoA => (3R,6Z,9Z,12Z,15Z,18Z)-3-Hydroxytetracosapentaenoyl-CoA. (3R,6Z,9Z,12Z,15Z,18Z)-3-Hydroxytetracosapentaenoyl-CoA <=> (2E,6Z,9Z,12Z,15Z,18Z)-Tetracosahexaenoyl-CoA + H2O (R07951, EC 4.2.1.119). Catalysed by (3R)-3-hydroxyacyl-CoA dehydrogenase / 3a,7a,12a-trihydroxy-5b-cholest-24-enoyl-CoA hydratase / enoyl-CoA hydratase 2: HSD17B4.
7) (3R,6Z,9Z,12Z,15Z,18Z)-3-Hydroxytetracosapentaenoyl-CoA => (6Z,9Z,12Z,15Z,18Z)-3-Oxotetracosapentaenoyl-CoA. (3R,6Z,9Z,12Z,15Z,18Z)-3-Hydroxytetracosapentaenoyl-CoA + NAD+ <=> (6Z,9Z,12Z,15Z,18Z)-3-Oxotetracosapentaenoyl-CoA + NADH + H+ (R07952, EC 1.1.1.-). Catalysed by (3R)-3-hydroxyacyl-CoA dehydrogenase / 3a,7a,12a-trihydroxy-5b-cholest-24-enoyl-CoA hydratase / enoyl-CoA hydratase 2: HSD17B4.
8) (6Z,9Z,12Z,15Z,18Z)-3-Oxotetracosapentaenoyl-CoA => (4Z,7Z,10Z,13Z,16Z)-Docosapentaenoyl-CoA. (4Z,7Z,10Z,13Z,16Z)-Docosapentaenoyl-CoA + Acetyl-CoA <=> CoA + (6Z,9Z,12Z,15Z,18Z)-3-Oxotetracosapentaenoyl-CoA (R07953, EC 2.3.1.16, 2.3.1.176). Catalysed by acetyl-CoA acyltransferase 1: ACAA1; sterol carrier protein 2: SCP2.

[Further reactions]
(4Z,7Z,10Z,13Z,16Z,19Z)-Docosahexaenoyl-CoA => (4Z,7Z,10Z,13Z,16Z,19Z)-Docosahexaenoic acid. (4Z,7Z,10Z,13Z,16Z,19Z)-Docosahexaenoyl-CoA + H2O <=> CoA + (4Z,7Z,10Z,13Z,16Z,19Z)-Docosahexaenoic acid (R08180, EC 3.1.2.2). Catalysed by acyl-coenzyme A thioesterase 1/2/4: 136362602.
Palmitoyl-CoA => Hexadecanoic acid. Palmitoyl-CoA + H2O <=> CoA + Hexadecanoic acid (R01274, EC 3.1.2.2). Catalysed by acyl-coenzyme A thioesterase 1/2/4: 136362602; acyl-coenzyme A thioesterase 7: ACOT7 (136370713).
Palmitoyl-CoA => 3-Oxostearoyl-CoA + CO2 + CoA. Malonyl-CoA + Palmitoyl-CoA <=> 3-Oxostearoyl-CoA + CoA + CO2 (R07758, EC 2.3.1.199). Catalysed by elongation of very long chain fatty acids protein 6: ELOVL6 (136360510), 136364539.
3-Oxostearoyl-CoA + NADPH + H+ => NADP+ + 3-Hydroxyoctadecanoyl-CoA. 3-Oxostearoyl-CoA + NADPH + H+ <=> 3-Hydroxyoctadecanoyl-CoA + NADP+ (R07759, EC 1.1.1.330). Catalysed by 17beta-estradiol 17-dehydrogenase / very-long-chain 3-oxoacyl-CoA reductase: HSD17B12 (136362487).
3-Hydroxyoctadecanoyl-CoA => (2E)-Octadecenoyl-CoA. 3-Hydroxyoctadecanoyl-CoA <=> (2E)-Octadecenoyl-CoA + H2O (R07760, EC 4.2.1.134). Catalysed by very-long-chain (3R)-3-hydroxyacyl-CoA dehydratase: HACD1 (136359737), HACD2 (136363664), HACD3 (136366914), HACD4 (136374343).
NADPH + H+ + (2E)-Octadecenoyl-CoA => Stearoyl-CoA. (2E)-Octadecenoyl-CoA + NADPH + H+ <=> Stearoyl-CoA + NADP+ (R07761, EC 1.3.1.93). Catalysed by very-long-chain enoyl-CoA reductase: 136364990, TECR (136374997).
Stearoyl-CoA => Oleoyl-CoA. Stearoyl-CoA + 2 Ferrocytochrome b5 + Oxygen + 2 H+ <=> Oleoyl-CoA + 2 Ferricytochrome b5 + 2 H2O (R02222, EC 1.14.19.1). Catalysed by stearoyl-CoA desaturase (Delta-9 desaturase): SCD5 (136360669), SCD (136364219).
Oleoyl-CoA => (9Z)-Octadecenoic acid. Oleoyl-CoA + H2O <=> CoA + (9Z)-Octadecenoic acid (R08176, EC 3.1.2.2). Catalysed by acyl-coenzyme A thioesterase 1/2/4: 136362602; acyl-coenzyme A thioesterase 7: ACOT7.
Linoleoyl-CoA => gamma-Linolenoyl-CoA. Linoleoyl-CoA + 2 Ferrocytochrome b5 + Oxygen + 2 H+ <=> gamma-Linolenoyl-CoA + 2 Ferricytochrome b5 + 2 H2O (R03814, EC 1.14.19.3). Catalysed by acyl-CoA 6-desaturase (Delta-6 desaturase): 136362058.
gamma-Linolenoyl-CoA => (6Z,9Z,12Z)-Octadecatrienoic acid. gamma-Linolenoyl-CoA + H2O <=> CoA + (6Z,9Z,12Z)-Octadecatrienoic acid (R08181, EC 3.1.2.2). Catalysed by acyl-coenzyme A thioesterase 1/2/4: 136362602; acyl-coenzyme A thioesterase 7: ACOT7.
Linoleoyl-CoA => Linoleate. Linoleoyl-CoA + H2O <=> CoA + Linoleate (R08177, EC 3.1.2.2). Catalysed by acyl-coenzyme A thioesterase 1/2/4: 136362602; acyl-coenzyme A thioesterase 7: ACOT7.
(9Z,12Z,15Z)-Octadecatrienoyl-CoA => (6Z,9Z,12Z,15Z)-Octadecatetraenoyl-CoA. (9Z,12Z,15Z)-Octadecatrienoyl-CoA + 2 Ferrocytochrome b5 + Oxygen + 2 H+ <=> (6Z,9Z,12Z,15Z)-Octadecatetraenoyl-CoA + 2 Ferricytochrome b5 + 2 H2O (R07933, EC 1.14.19.3). Catalysed by acyl-CoA 6-desaturase (Delta-6 desaturase): 136362058.
(9Z,12Z,15Z)-Octadecatrienoyl-CoA => (9Z,12Z,15Z)-Octadecatrienoic acid. (9Z,12Z,15Z)-Octadecatrienoyl-CoA + H2O <=> CoA + (9Z,12Z,15Z)-Octadecatrienoic acid (R08178, EC 3.1.2.2). Catalysed by acyl-coenzyme A thioesterase 1/2/4: 136362602; acyl-coenzyme A thioesterase 7: ACOT7.
Oleoyl-CoA => (6Z,9Z)-Octadecadienoyl-CoA. Oleoyl-CoA + 2 Ferrocytochrome b5 + Oxygen + 2 H+ <=> (6Z,9Z)-Octadecadienoyl-CoA + 2 Ferricytochrome b5 + 2 H2O (R12167, EC 1.14.19.3). Catalysed by acyl-CoA 6-desaturase (Delta-6 desaturase): 136362058.
Stearoyl-CoA => Octadecanoic acid. Stearoyl-CoA + H2O <=> CoA + Octadecanoic acid (R08174, EC 3.1.2.2). Catalysed by acyl-coenzyme A thioesterase 1/2/4: 136362602; acyl-coenzyme A thioesterase 7: ACOT7.
Eicosanoyl-CoA => Icosanoic acid. Eicosanoyl-CoA + H2O <=> CoA + Icosanoic acid (R08175, EC 3.1.2.2). Catalysed by acyl-coenzyme A thioesterase 1/2/4: 136362602.
(9Z,12Z,15Z,18Z,21Z)-Tetracosapentaenoyl-CoA => (6Z,9Z,12Z,15Z,18Z,21Z)-Tetracosahexaenoyl-CoA. (9Z,12Z,15Z,18Z,21Z)-Tetracosapentaenoyl-CoA + 2 Ferrocytochrome b5 + Oxygen + 2 H+ <=> (6Z,9Z,12Z,15Z,18Z,21Z)-Tetracosahexaenoyl-CoA + 2 Ferricytochrome b5 + 2 H2O (R11110, EC 1.14.19.3). Catalysed by acyl-CoA 6-desaturase (Delta-6 desaturase): 136362058.
(9Z,12Z,15Z,18Z)-Tetracosatetraenoyl-CoA => (6Z,9Z,12Z,15Z,18Z)-Tetracosapentaenoyl-CoA. (9Z,12Z,15Z,18Z)-Tetracosatetraenoyl-CoA + 2 Ferrocytochrome b5 + Oxygen + 2 H+ <=> (6Z,9Z,12Z,15Z,18Z)-Tetracosapentaenoyl-CoA + 2 Ferricytochrome b5 + 2 H2O (R11111, EC 1.14.19.3). Catalysed by acyl-CoA 6-desaturase (Delta-6 desaturase): 136362058.
Icosenoyl-CoA => (8Z,11Z)-Icosadienoyl-CoA. Icosenoyl-CoA + 2 Ferrocytochrome b5 + Oxygen + 2 H+ <=> (8Z,11Z)-Icosadienoyl-CoA + 2 Ferricytochrome b5 + 2 H2O (R12168, EC 1.14.19.3). Catalysed by acyl-CoA 6-desaturase (Delta-6 desaturase): 136362058.
(11Z,14Z,17Z)-Icosatrienoyl-CoA => (8Z,11Z,14Z,17Z)-Icosatetraenoyl-CoA. (11Z,14Z,17Z)-Icosatrienoyl-CoA + 2 Ferrocytochrome b5 + Oxygen + 2 H+ <=> (8Z,11Z,14Z,17Z)-Icosatetraenoyl-CoA + 2 Ferricytochrome b5 + 2 H2O (R12170, EC 1.14.19.3). Catalysed by acyl-CoA 6-desaturase (Delta-6 desaturase): 136362058.
(5Z,8Z,11Z,14Z,17Z)-Icosapentaenoyl-CoA => (5Z,8Z,11Z,14Z,17Z)-Icosapentaenoic acid. (5Z,8Z,11Z,14Z,17Z)-Icosapentaenoyl-CoA + H2O <=> CoA + (5Z,8Z,11Z,14Z,17Z)-Icosapentaenoic acid (R08179, EC 3.1.2.2). Catalysed by acyl-coenzyme A thioesterase 1/2/4: 136362602.
(11Z,14Z)-Icosadienoyl-CoA => 8,11,14-Eicosatrienoyl-CoA. (11Z,14Z)-Icosadienoyl-CoA + 2 Ferrocytochrome b5 + Oxygen + 2 H+ <=> 8,11,14-Eicosatrienoyl-CoA + 2 Ferricytochrome b5 + 2 H2O (R12171, EC 1.14.19.3). Catalysed by acyl-CoA 6-desaturase (Delta-6 desaturase): 136362058.
8,11,14-Eicosatrienoyl-CoA => Dihomo-gamma-linolenate. 8,11,14-Eicosatrienoyl-CoA + H2O <=> CoA + Dihomo-gamma-linolenate (R08182, EC 3.1.2.2). Catalysed by acyl-coenzyme A thioesterase 1/2/4: 136362602.
Arachidonyl-CoA => Arachidonate. Arachidonyl-CoA + H2O <=> CoA + Arachidonate (R08183, EC 3.1.2.2). Catalysed by acyl-coenzyme A thioesterase 1/2/4: 136362602.
Palmitoyl-CoA => Sapienoyl-CoA. Palmitoyl-CoA + 2 Ferrocytochrome b5 + Oxygen + 2 H+ <=> Sapienoyl-CoA + 2 Ferricytochrome b5 + 2 H2O (R12172, EC 1.14.19.3). Catalysed by acyl-CoA 6-desaturase (Delta-6 desaturase): 136362058.
Palmitoyl-CoA => Palmitoleoyl-CoA. Palmitoyl-CoA + 2 Ferrocytochrome b5 + Oxygen + 2 H+ <=> Palmitoleoyl-CoA + 2 Ferricytochrome b5 + 2 H2O (R12173, EC 1.14.19.1). Catalysed by stearoyl-CoA desaturase (Delta-9 desaturase): SCD5, SCD.

[Other genes on the map]
136362116: bile acid-CoA:amino acid N-acyltransferase [K00659; EC 2.3.1.65, 3.1.2.27, 3.1.2.2]
ELOVL2 (136364743): elongation of very long chain fatty acids protein 2 [K10205; EC 2.3.1.199]
ELOVL5 (136358857): elongation of very long chain fatty acids protein 5 [K10244; EC 2.3.1.199]
ELOVL1 (136364898): elongation of very long chain fatty acids protein 1 [K10247; EC 2.3.1.199]
ELOVL4 (136358906): elongation of very long chain fatty acids protein 4 [K10249; EC 2.3.1.199]
136361570: elongation of very long chain fatty acids protein 4 [K10249; EC 2.3.1.199]
ELOVL7 (136373621): elongation of very long chain fatty acids protein 7 [K10250; EC 2.3.1.199]

Name of this pathway: Biosynthesis of unsaturated fatty acids - Sylvia atricapilla (blackcap)
KEGG pathway sati01040
Class: Metabolism > Lipid metabolism

[Modules complete in this genome]
Fatty acid elongation in endoplasmic reticulum (M00415)
beta-Oxidation, peroxisome, VLCFA (M00861)
